Pathway: Pentose phosphate pathway - Bartonella henselae Houston-1
KEGG pathway bhe00030
Organism: Bartonella henselae Houston-1 (Prokaryotes > Bacteria > Alphaproteobacteria > Bartonella)
Projected from a reference pathway through KEGG orthologs, so not all of it need apply to this organism.
Class: Metabolism > Carbohydrate metabolism

The pentose phosphate pathway is a process of glucose turnover that produces NADPH as reducing equivalents and pentoses as essential parts of nucleotides. There are two different phases in the pathway. One is irreversible oxidative phase in which glucose-6P is converted to ribulose-5P by oxidative decarboxylation, and NADPH is generated. The other is reversible non-oxidative phase in which phosphorylated sugars are interconverted to generate xylulose-5P, ribulose-5P, and ribose-5P. Phosphoribosyl pyrophosphate (PRPP) formed from ribose-5P is an activated compound used in the biosynthesis of histidine and purine/pyrimidine nucleotides. This pathway map also shows the Entner-Doudoroff pathway where 6-P-gluconate is dehydrated and then cleaved into pyruvate and glyceraldehyde-3P.

Pentose phosphate pathway, non-oxidative phase, fructose-6P => ribose-5P (module M00007, complete in this genome)
(1) D-Fructose 6-phosphate + D-Glyceraldehyde 3-phosphate <=> D-Erythrose 4-phosphate + D-Xylulose 5-phosphate (R01067, EC 2.2.1.1). Catalysed by transketolase: tktA (BH15090).
(2) D-Erythrose 4-phosphate + D-Fructose 6-phosphate <=> Sedoheptulose 7-phosphate + D-Glyceraldehyde 3-phosphate. Sedoheptulose 7-phosphate + D-Glyceraldehyde 3-phosphate <=> D-Erythrose 4-phosphate + D-Fructose 6-phosphate (R08575, EC 2.2.1.2). Catalysed by transaldolase: talC (BH15370).
(3) Sedoheptulose 7-phosphate + D-Glyceraldehyde 3-phosphate <=> D-Ribose 5-phosphate + D-Xylulose 5-phosphate (R01641, EC 2.2.1.1). Catalysed by transketolase: tktA.
(4) D-Xylulose 5-phosphate <=> D-Ribulose 5-phosphate. D-Ribulose 5-phosphate <=> D-Xylulose 5-phosphate (R01529, EC 5.1.3.1). Catalysed by ribulose-phosphate 3-epimerase: rpe (BH09680).
(5) D-Ribulose 5-phosphate <=> D-Ribose 5-phosphate. D-Ribose 5-phosphate <=> D-Ribulose 5-phosphate (R01056, EC 5.3.1.6). Catalysed by ribose 5-phosphate isomerase A: rpiA (BH06410).

Entner-Doudoroff pathway, glucose-6P => glyceraldehyde-3P + pyruvate (module M00008, complete in this genome)
(1) beta-D-Glucose 6-phosphate => D-Glucono-1,5-lactone 6-phosphate. beta-D-Glucose 6-phosphate + NADP+ <=> D-Glucono-1,5-lactone 6-phosphate + NADPH + H+ (R02736, EC 1.1.1.363, 1.1.1.49). Catalysed by glucose-6-phosphate 1-dehydrogenase: zwf (BH03910).
(2) D-Glucono-1,5-lactone 6-phosphate => 6-Phospho-D-gluconate. D-Glucono-1,5-lactone 6-phosphate + H2O <=> 6-Phospho-D-gluconate (R02035, EC 3.1.1.31). Catalysed by 6-phosphogluconolactonase: pgl (BH03920).
(3) 6-Phospho-D-gluconate => 2-Dehydro-3-deoxy-6-phospho-D-gluconate. 6-Phospho-D-gluconate <=> 2-Dehydro-3-deoxy-6-phospho-D-gluconate + H2O (R02036, EC 4.2.1.12). Catalysed by phosphogluconate dehydratase: edd (BH03930).
(4) 2-Dehydro-3-deoxy-6-phospho-D-gluconate <=> D-Glyceraldehyde 3-phosphate + Pyruvate (R05605, EC 4.1.2.14). Catalysed by 2-dehydro-3-deoxyphosphogluconate aldolase / (4S)-4-hydroxy-2-oxoglutarate aldolase: eda (BH12770).

Pentose phosphate pathway (Pentose phosphate cycle) (module M00004, partly present)
(1) beta-D-Glucose 6-phosphate => D-Glucono-1,5-lactone 6-phosphate. Reaction R02736 (zwf), as in step 1 of module M00008. Alternatively: beta-D-Glucose 6-phosphate + NAD+ <=> D-Glucono-1,5-lactone 6-phosphate + NADH + H+ (R10907, EC 1.1.1.363). Catalysed by glucose-6-phosphate 1-dehydrogenase: zwf.
(2) D-Glucono-1,5-lactone 6-phosphate => 6-Phospho-D-gluconate. Reaction R02035 (pgl), as in step 2 of module M00008.
(3) 6-Phospho-D-gluconate => D-Ribulose 5-phosphate. Reaction R01528 or R10221. No gene is listed for this step.
(4) D-Ribulose 5-phosphate <=> D-Xylulose 5-phosphate. Reaction R01529 (rpe), as in step 4 of module M00007.
(5) From the product of step 3: D-Ribulose 5-phosphate <=> D-Ribose 5-phosphate. Reaction R01056 (rpiA), as in step 5 of module M00007.
(6) D-Ribose 5-phosphate + D-Xylulose 5-phosphate <=> Sedoheptulose 7-phosphate + D-Glyceraldehyde 3-phosphate. Reaction R01641 (tktA), as in step 3 of module M00007.
(7) Sedoheptulose 7-phosphate + D-Glyceraldehyde 3-phosphate <=> D-Erythrose 4-phosphate + D-Fructose 6-phosphate. Reaction R08575 (talC), as in step 2 of module M00007.
(8) D-Erythrose 4-phosphate + D-Xylulose 5-phosphate <=> D-Fructose 6-phosphate + D-Glyceraldehyde 3-phosphate. Reaction R01067 (tktA), as in step 1 of module M00007.
(9) D-Fructose 6-phosphate <=> alpha-D-Glucose 6-phosphate. alpha-D-Glucose 6-phosphate <=> D-Fructose 6-phosphate (R13199, EC 5.3.1.9). Catalysed by glucose-6-phosphate isomerase: gpi (BH01370).
(10) alpha-D-Glucose 6-phosphate <=> beta-D-Glucose 6-phosphate (R02739, EC 5.3.1.9). Catalysed by glucose-6-phosphate isomerase: gpi.

Further reactions
* D-Fructose 1,6-bisphosphate <=> D-Glyceraldehyde 3-phosphate. D-Fructose 1,6-bisphosphate <=> Glycerone phosphate + D-Glyceraldehyde 3-phosphate (R01068, EC 4.1.2.13). Catalysed by fructose-bisphosphate aldolase, class I: fbaB (BH15060).
* D-Ribose 5-phosphate <=> 5-Phospho-alpha-D-ribose 1-diphosphate. ATP + D-Ribose 5-phosphate <=> AMP + 5-Phospho-alpha-D-ribose 1-diphosphate (R01049, EC 2.7.6.1). Catalysed by ribose-phosphate pyrophosphokinase: prsA (BH11830).
* D-Fructose 1,6-bisphosphate => D-Fructose 6-phosphate. D-Fructose 1,6-bisphosphate + H2O <=> D-Fructose 6-phosphate + Orthophosphate (R00762, EC 3.1.3.11). Catalysed by fructose-1,6-bisphosphatase II / sedoheptulose-1,7-bisphosphatase: glpX (BH10020).
* alpha-D-Glucose 6-phosphate <=> beta-D-Fructose 6-phosphate (R02740, EC 5.3.1.9). Catalysed by glucose-6-phosphate isomerase: gpi.
* alpha-D-Ribose 1-phosphate <=> D-Ribose 5-phosphate (R01057, EC 5.4.2.2). Catalysed by phosphoglucomutase: pgm (BH13570).

Modules complete in this genome
* PRPP biosynthesis, ribose-5P => PRPP (M00005)
* Pentose phosphate pathway, non-oxidative phase, fructose-6P => ribose-5P (M00007)
* Entner-Doudoroff pathway, glucose-6P => glyceraldehyde-3P + pyruvate (M00008)
